Cell wall biosynthesis in Bacteroides fragilis str 3397 T10
Subsystem of AGORA2 Bacteroides fragilis str 3397 T10, a genome-scale metabolic model of Bacteroides fragilis str 3397 T10, version 2.01. It holds 28 reactions and 35 genes.

1. D-alanine-polyphosphoribitol ligase
   45 D-alanine + 45 ATP + Prenol-45n teichoic acid -> 45 AMP + 45 H2O + 45 Diphosphate + Prenol-45n teichoic acid-alanine substituted  (cytosol)
   Genes: Bacteroides_fragilis_str_3397_T10.RAST.CDS.6801 and unknown genes
   MetaNetX MNXR28649

2. glutamine synthetase (uaaAgld), EC 6.3.1.2
   ATP + Ammonium + Undecaprenyl-diphospho-N-acetylmuramoyl-(N-acetylglucosamine)-L-alanyl-D-glutamyl-L-lysyl-D-alanyl-D-alanine -> ADP + H+ + phosphate + Undecaprenyl-diphospho-N-acetylmuramoyl-(N-acetylglucosamine)-L-alanyl-D-glutaminyl-L-lysyl-D-alanyl-D-alanine  (cytosol)
   Genes: Bacteroides_fragilis_str_3397_T10.RAST.CDS.5929 or Bacteroides_fragilis_str_3397_T10.RAST.CDS.3023
   MetaNetX MNXR83019

3. phosphoglucosamine mutase, EC 5.4.2.10
   D-Glucosamine 1-phosphate <-> D-Glucosamine 6-phosphate  (cytosol)
   Genes: Bacteroides_fragilis_str_3397_T10.RAST.CDS.1456 or Bacteroides_fragilis_str_3397_T10.RAST.CDS.7383
   MetaNetX MNXR4183

4. DTDP-4-Dehydrorhamnose 3, 5-Epimerase, EC 5.1.3.13
   dTDP-4-dehydro-6-deoxy-alpha-D-glucose(2-) -> dTDP-4-dehydro-6-deoxy-L-mannose(2-)  (cytosol)
   Genes: Bacteroides_fragilis_str_3397_T10.RAST.CDS.7140 or Bacteroides_fragilis_str_3397_T10.RAST.CDS.743 or Bacteroides_fragilis_str_3397_T10.RAST.CDS.5993 or Bacteroides_fragilis_str_3397_T10.RAST.CDS.4611
   MetaNetX MNXR74752

5. myristoyl-lipoteichoic acid synthesis (n=24), linked, N-acetylglucosamine substituted, EC 2.7.8.-
   Myristoyllipoteichoic acid (n=24), linked, unsubstituted + 24 UDP-N-acetyl-alpha-D-glucosamine(2-) <-> 24 H+ + Myristoyllipoteichoic acid (n=24), linked, N-acetyl-D-glucosamine + 24 UDP  (cytosol)
   Genes: Bacteroides_fragilis_str_3397_T10.RAST.CDS.6193 or Bacteroides_fragilis_str_3397_T10.RAST.CDS.1952 or Bacteroides_fragilis_str_3397_T10.RAST.CDS.4904 or Bacteroides_fragilis_str_3397_T10.RAST.CDS.7157 or Bacteroides_fragilis_str_3397_T10.RAST.CDS.5365
   MetaNetX MNXR67455

6. palmitoyl-lipoteichoic acid synthesis (n=24), linked, N-acetylglucosamine substituted, EC 2.7.8.-
   Palmitoyllipoteichoic acid (n=24), linked, unsubstituted + 24 UDP-N-acetyl-alpha-D-glucosamine(2-) <-> 24 H+ + Palmitoyllipoteichoic acid (n=24), linked, N-acetyl-D-glucosamine + 24 UDP  (cytosol)
   Genes: Bacteroides_fragilis_str_3397_T10.RAST.CDS.1952 or Bacteroides_fragilis_str_3397_T10.RAST.CDS.6193 or Bacteroides_fragilis_str_3397_T10.RAST.CDS.7157 or Bacteroides_fragilis_str_3397_T10.RAST.CDS.4904 or Bacteroides_fragilis_str_3397_T10.RAST.CDS.5365
   MetaNetX MNXR67454

7. stearoyl-lipoteichoic acid synthesis (n=24), linked, N-acetylglucosamine substituted, EC 2.7.8.-
   Stearoyllipoteichoic acid (n=24), linked, unsubstituted + 24 UDP-N-acetyl-alpha-D-glucosamine(2-) <-> 24 H+ + Stearoyllipoteichoic acid (n=24), linked, N-acetyl-D-glucosamine + 24 UDP  (cytosol)
   Genes: Bacteroides_fragilis_str_3397_T10.RAST.CDS.5365 or Bacteroides_fragilis_str_3397_T10.RAST.CDS.4904 or Bacteroides_fragilis_str_3397_T10.RAST.CDS.7157 or Bacteroides_fragilis_str_3397_T10.RAST.CDS.6193 or Bacteroides_fragilis_str_3397_T10.RAST.CDS.1952
   MetaNetX MNXR67456

8. anteisopentadecanoyl-lipoteichoic acid synthesis (n=24), linked, N-acetylglucosamine substituted, EC 2.7.8.-
   Anteisopentadecanoyllipoteichoic acid (n=24), linked, unsubstituted + 24 UDP-N-acetyl-alpha-D-glucosamine(2-) <-> Anteisopentadecanoyllipoteichoic acid (n=24), linked, N-acetyl-D-glucosamine + 24 H+ + 24 UDP  (cytosol)
   Genes: Bacteroides_fragilis_str_3397_T10.RAST.CDS.5365 or Bacteroides_fragilis_str_3397_T10.RAST.CDS.7157 or Bacteroides_fragilis_str_3397_T10.RAST.CDS.4904 or Bacteroides_fragilis_str_3397_T10.RAST.CDS.6193 or Bacteroides_fragilis_str_3397_T10.RAST.CDS.1952
   MetaNetX MNXR67461

9. anteisoheptadecanoyl-lipoteichoic acid synthesis (n=24), linked, N-acetylglucosamine substituted, EC 2.7.8.-
   Anteisoheptadecanoyllipoteichoic acid (n=24), linked, unsubstituted + 24 UDP-N-acetyl-alpha-D-glucosamine(2-) <-> Anteisoheptadecanoyllipoteichoic acid (n=24), linked, N-acetyl-D-glucosamine + 24 H+ + 24 UDP  (cytosol)
   Genes: Bacteroides_fragilis_str_3397_T10.RAST.CDS.5365 or Bacteroides_fragilis_str_3397_T10.RAST.CDS.7157 or Bacteroides_fragilis_str_3397_T10.RAST.CDS.4904 or Bacteroides_fragilis_str_3397_T10.RAST.CDS.1952 or Bacteroides_fragilis_str_3397_T10.RAST.CDS.6193
   MetaNetX MNXR67458

10. isotetradecanoyl-lipoteichoic acid synthesis (n=24), linked, N-acetylglucosamine substituted, EC 2.7.8.-
   Isotetradecanoyllipoteichoic acid (n=24), linked, unsubstituted + 24 UDP-N-acetyl-alpha-D-glucosamine(2-) <-> 24 H+ + Isotetradecanoyllipoteichoic acid (n=24), linked, N-acetyl-D-glucosamine + 24 UDP  (cytosol)
   Genes: Bacteroides_fragilis_str_3397_T10.RAST.CDS.5365 or Bacteroides_fragilis_str_3397_T10.RAST.CDS.7157 or Bacteroides_fragilis_str_3397_T10.RAST.CDS.4904 or Bacteroides_fragilis_str_3397_T10.RAST.CDS.1952 or Bacteroides_fragilis_str_3397_T10.RAST.CDS.6193
   MetaNetX MNXR67459

11. isopentadecanoyl-lipoteichoic acid synthesis (n=24), linked, N-acetylglucosamine substituted, EC 2.7.8.-
   Isopentadecanoyllipoteichoic acid (n=24), linked, unsubstituted + 24 UDP-N-acetyl-alpha-D-glucosamine(2-) <-> 24 H+ + Isopentadecanoyllipoteichoic acid (n=24), linked, N-acetyl-D-glucosamine + 24 UDP  (cytosol)
   Genes: Bacteroides_fragilis_str_3397_T10.RAST.CDS.1952 or Bacteroides_fragilis_str_3397_T10.RAST.CDS.6193 or Bacteroides_fragilis_str_3397_T10.RAST.CDS.7157 or Bacteroides_fragilis_str_3397_T10.RAST.CDS.4904 or Bacteroides_fragilis_str_3397_T10.RAST.CDS.5365
   MetaNetX MNXR67460

12. isohexadecanoyl-lipoteichoic acid synthesis (n=24), linked, N-acetylglucosamine substituted, EC 2.7.8.-
   Isohexadecanoyllipoteichoic acid (n=24), linked, unsubstituted + 24 UDP-N-acetyl-alpha-D-glucosamine(2-) <-> 24 H+ + Isohexadecanoyllipoteichoic acid (n=24), linked, N-acetyl-D-glucosamine + 24 UDP  (cytosol)
   Genes: Bacteroides_fragilis_str_3397_T10.RAST.CDS.1952 or Bacteroides_fragilis_str_3397_T10.RAST.CDS.6193 or Bacteroides_fragilis_str_3397_T10.RAST.CDS.7157 or Bacteroides_fragilis_str_3397_T10.RAST.CDS.4904 or Bacteroides_fragilis_str_3397_T10.RAST.CDS.5365
   MetaNetX MNXR67462

13. isoheptadecanoyl-lipoteichoic acid synthesis (n=24), linked, N-acetylglucosamine substituted, EC 2.7.8.-
   Isoheptadecanoyllipoteichoic acid (n=24), linked, unsubstituted + 24 UDP-N-acetyl-alpha-D-glucosamine(2-) <-> 24 H+ + Isoheptadecanoyllipoteichoic acid (n=24), linked, N-acetyl-D-glucosamine + 24 UDP  (cytosol)
   Genes: Bacteroides_fragilis_str_3397_T10.RAST.CDS.1952 or Bacteroides_fragilis_str_3397_T10.RAST.CDS.6193 or Bacteroides_fragilis_str_3397_T10.RAST.CDS.7157 or Bacteroides_fragilis_str_3397_T10.RAST.CDS.4904 or Bacteroides_fragilis_str_3397_T10.RAST.CDS.5365
   MetaNetX MNXR67457

14. UDP-N-acetylenolpyruvoylglucosamine reductase, EC 1.1.1.158
   H+ + NADPH + UDP-N-acetyl-3-O-(1-carboxyvinyl)-D-glucosamine -> NADP+ + UDP-N-acetylmuramate  (cytosol)
   Genes: Bacteroides_fragilis_str_3397_T10.RAST.CDS.1704 or Bacteroides_fragilis_str_3397_T10.RAST.CDS.6496
   MetaNetX MNXR55988

15. UDP-N-acetylmuramoyl-L-alanine synthetase, EC 6.3.2.8
   L-alanine + ATP + UDP-N-acetylmuramate -> ADP + H+ + phosphate + UDP-N-acetylmuramoyl-L-alanine  (cytosol)
   Genes: Bacteroides_fragilis_str_3397_T10.RAST.CDS.3259 or Bacteroides_fragilis_str_3397_T10.RAST.CDS.4106
   MetaNetX MNXR55986

16. UDP-N-acetylmuramoyl-L-alanyl-D-glutamate synthetase, EC 6.3.2.9
   ATP + D-Glutamate + UDP-N-acetylmuramoyl-L-alanine -> ADP + H+ + phosphate + UDP-N-acetylmuramoyl-L-alanyl-D-glutamate  (cytosol)
   Genes: Bacteroides_fragilis_str_3397_T10.RAST.CDS.4109 or Bacteroides_fragilis_str_3397_T10.RAST.CDS.3262
   MetaNetX MNXR5205

17. UDP-N-acetylmuramoyl-L-alanyl-D-glutamyl-meso-2,6-diaminopimelate synthetase, EC 6.3.2.13
   meso-2,6-Diaminoheptanedioate + ATP + UDP-N-acetylmuramoyl-L-alanyl-D-glutamate -> ADP + H+ + phosphate + UDP-N-acetylmuramoyl-L-alanyl-D-gamma-glutamyl-meso-2,6-diaminopimelate  (cytosol)
   Genes: Bacteroides_fragilis_str_3397_T10.RAST.CDS.4111 or Bacteroides_fragilis_str_3397_T10.RAST.CDS.2187
   MetaNetX MNXR5186

18. UDP-N-acetylmuramoyl-L-alanyl-D-glutamyl-meso-2,6-diaminopimeloyl-D-alanyl-D-alanine synthetase, EC 6.3.2.15
   D-Alanyl-D-alanine + ATP + UDP-N-acetylmuramoyl-L-alanyl-D-gamma-glutamyl-meso-2,6-diaminopimelate -> ADP + H+ + phosphate + UDP-N-acetylmuramoyl-L-alanyl-D-glutamyl-meso-2,6-diaminopimeloyl-D-alanyl-D-alanine  (cytosol)
   MetaNetX MNXR5251

19. phospho-N-acetylmuramoyl-pentapeptide-transferase (meso-2,6-diaminopimelate), EC 2.7.8.13
   Undecaprenyl phosphate + UDP-N-acetylmuramoyl-L-alanyl-D-glutamyl-meso-2,6-diaminopimeloyl-D-alanyl-D-alanine -> Undecaprenyl-diphospho-N-acetylmuramoyl-L-alanyl-D-glutamyl-meso-2,6-diaminopimeloyl-D-alanyl-D-alanine + UMP  (cytosol)
   Genes: Bacteroides_fragilis_str_3397_T10.RAST.CDS.4110 or Bacteroides_fragilis_str_3397_T10.RAST.CDS.1807
   MetaNetX MNXR4101

20. UDP-N-acetylglucosamine-N-acetylmuramyl-(pentapeptide)pyrophosphoryl-undecaprenol N-acetylglucosamine transferase, EC 2.4.1.227
   UDP-N-acetyl-alpha-D-glucosamine(2-) + Undecaprenyl-diphospho-N-acetylmuramoyl-L-alanyl-D-glutamyl-meso-2,6-diaminopimeloyl-D-alanyl-D-alanine -> H+ + Undecaprenyl-diphospho-N-acetylmuramoyl-(N-acetylglucosamine)-L-ala-D-glu-meso-2,6-diaminopimeloyl-D-ala-D-ala + UDP  (cytosol)
   Genes: Bacteroides_fragilis_str_3397_T10.RAST.CDS.3260 or Bacteroides_fragilis_str_3397_T10.RAST.CDS.4107
   MetaNetX MNXR55985

21. glutamine synthetase (uaagmda), EC 6.3.1.2
   ATP + Ammonium + Undecaprenyl-diphospho-N-acetylmuramoyl-(N-acetylglucosamine)-L-ala-D-glu-meso-2,6-diaminopimeloyl-D-ala-D-ala -> ADP + H+ + phosphate + Undecaprenyl-diphospho-N-acetylmuramoyl-(N-acetylglucosamine)-L-alanyl-D-glutaminyl-meso-2,6-diaminopimeloyl-D-alanyl-D-alanine  (cytosol)
   Genes: Bacteroides_fragilis_str_3397_T10.RAST.CDS.5929 or Bacteroides_fragilis_str_3397_T10.RAST.CDS.3023
   MetaNetX MNXR83021

22. Peptidoglycan subunit synthesis
   Peptidoglycan polymer (n-1 subunits) + H+ + Undecaprenyl-diphospho-N-acetylmuramoyl-(N-acetylglucosamine)-L-ala-D-glu-meso-2,6-diaminopimeloyl-D-ala-D-ala -> Peptidoglycan polymer (n subunits) + CO2 + Undecaprenyl diphosphate  (cytosol)
   Genes: Bacteroides_fragilis_str_3397_T10.RAST.CDS.853 or Bacteroides_fragilis_str_3397_T10.RAST.CDS.3234 or Bacteroides_fragilis_str_3397_T10.RAST.CDS.5178 or Bacteroides_fragilis_str_3397_T10.RAST.CDS.541
   MetaNetX MNXR67415

23. undecaprenyl-diphosphatase, EC 3.6.1.27
   H2O + Undecaprenyl diphosphate -> H+ + phosphate + Undecaprenyl phosphate  (cytosol)
   Genes: Bacteroides_fragilis_str_3397_T10.RAST.CDS.3255 or Bacteroides_fragilis_str_3397_T10.RAST.CDS.3877
   MetaNetX MNXR55989

24. UDP-N-acetylglucosamine:undecaprenylphosphate N-acetylglucosamine -1-phosphate transferase, EC 2.7.8.33
   UDP-N-acetyl-alpha-D-glucosamine(2-) + Undecaprenyl phosphate -> UMP + Undecaprenyl diphospho N-acetyl-glucosamine  (cytosol)
   Genes: Bacteroides_fragilis_str_3397_T10.RAST.CDS.7157 or Bacteroides_fragilis_str_3397_T10.RAST.CDS.4904 or Bacteroides_fragilis_str_3397_T10.RAST.CDS.5365 or Bacteroides_fragilis_str_3397_T10.RAST.CDS.6193 or Bacteroides_fragilis_str_3397_T10.RAST.CDS.1952
   MetaNetX MNXR81467

25. phospho-N-acetylmuramoyl-pentapeptide-transferase (gamma-glutamate), EC 2.7.8.13
   UDP-N-acetylmuramoyl-L-alanyl-gamma-D-glutamyl-L-lysyl-D-alanyl-D-alanine + Undecaprenyl phosphate -> Undecaprenyl-diphospho-N-acetylmuramoyl-L-alanyl-gamma-D-glutamyl-L-lysyl-D-alanyl-D-alanine + UMP  (cytosol)
   Genes: Bacteroides_fragilis_str_3397_T10.RAST.CDS.1807 or Bacteroides_fragilis_str_3397_T10.RAST.CDS.4110
   MetaNetX MNXR55822

26. UDP-N-acetylglucosamine-N-acetylmuramyl-(pentapeptide)pyrophosphoryl-undecaprenol N-acetylglucosamine transferase, EC 2.4.1.227
   Undecaprenyl-diphospho-N-acetylmuramoyl-L-alanyl-gamma-D-glutamyl-L-lysyl-D-alanyl-D-alanine + UDP-N-acetyl-alpha-D-glucosamine(2-) -> H+ + Undecaprenyl-diphospho-N-acetylmuramoyl-(N-acetylglucosamine)-L-alanyl-gamma-D-glutamyl-L-lysyl-D-alanyl-D-alanine + UDP  (cytosol)
   Genes: Bacteroides_fragilis_str_3397_T10.RAST.CDS.4107 or Bacteroides_fragilis_str_3397_T10.RAST.CDS.3260
   MetaNetX MNXR55984

27. glutamine synthetase (uaaGgla), EC 6.3.1.2
   ATP + Ammonium + Undecaprenyl-diphospho-N-acetylmuramoyl-(N-acetylglucosamine)-L-alanyl-gamma-D-glutamyl-L-lysyl-D-alanyl-D-alanine -> ADP + H+ + phosphate + Undecaprenyl-diphospho-N-acetylmuramoyl-(N-acetylglucosamine)-L-alanyl-D-isoglutaminyl-L-lysyl-D-alanyl-D-alanine  (cytosol)
   Genes: Bacteroides_fragilis_str_3397_T10.RAST.CDS.3023 or Bacteroides_fragilis_str_3397_T10.RAST.CDS.5929
   MetaNetX MNXR83020

28. Undecaprenyl diphosphate synthase, EC 2.5.1.31
   Farnesyl diphosphate + 8 Isopentenyl diphosphate -> 8 Diphosphate + Undecaprenyl diphosphate  (cytosol)
   Genes: Bacteroides_fragilis_str_3397_T10.RAST.CDS.2816 or Bacteroides_fragilis_str_3397_T10.RAST.CDS.4343 or Bacteroides_fragilis_str_3397_T10.RAST.CDS.3914
   MetaNetX MNXR55990